# Vancomycin resistance - Caldicellulosiruptor kronotskyensis
KEGG pathway ckn01502
Organism: Caldicellulosiruptor kronotskyensis (Prokaryotes > Bacteria > other Bacillota > Caldicellulosiruptor)
Genes are placed on KEGG's reference pathway by orthology. The organism may not use every step.
Class: Human Diseases > Drug resistance: antimicrobial

Genes
- Calkro_0619: D-alanine/D-alanine ligase [K01921; EC 6.3.2.4]
- Calkro_0812: alanine racemase [K01775; EC 5.1.1.1]
- Calkro_1877: UDP-N-acetylmuramoylalanyl-D-glutamyl-2,6-diaminopimelate/D-alanyl-D-alanyl ligase [K01929; EC 6.3.2.10]
- Calkro_1876: phospho-N-acetylmuramoyl-pentapeptide-transferase [K01000; EC 2.7.8.13]
- Calkro_1873: UDP-N-acetylglucosamine--N-acetylmuramyl-(pentapeptide) pyrophosphoryl-undecaprenol N-acetylglucosamine transferase [K02563; EC 2.4.1.227]
